L-threonine biosynthesis in Nocardioides luti

Class: Amino-acid biosynthesis. Proteins placed by automatic annotation (unreviewed entries).

Sub-pathway: L-threonine from L-aspartate
Step 1 of 5: aspartate kinase (EC 2.7.2.4). Genes: H5V45_10070 (A0A7X0RG42)
  L-aspartate + ATP = 4-phospho-L-aspartate + ADP [RHEA:23776]
Step 2 of 5: aspartate-semialdehyde dehydrogenase (EC 1.2.1.11). Genes: asd (H5V45_10065, A0A7X0RG47)
  L-aspartate 4-semialdehyde + phosphate + NADP(+) = 4-phospho-L-aspartate + NADPH + H(+) [RHEA:24284]
Step 3 of 5: homoserine dehydrogenase (EC 1.1.1.3). Genes: H5V45_17830 (A0A7X0RIY3)
  L-homoserine + NAD(+) = L-aspartate 4-semialdehyde + NADH + H(+) [RHEA:15757]
  L-homoserine + NADP(+) = L-aspartate 4-semialdehyde + NADPH + H(+) [RHEA:15761]
Step 4 of 5: homoserine kinase (EC 2.7.1.39). Genes: thrB (H5V45_17840, A0A7X0RIX7)
  L-homoserine + ATP = O-phospho-L-homoserine + ADP + H(+) [RHEA:13985]
Step 5 of 5: threonine synthase (EC 4.2.3.1). Genes: H5V45_17835 (A0A7X0RJB5)
  O-phospho-L-homoserine + H2O = L-threonine + phosphate [RHEA:10840]
